Suberin biosynthesis

Organism: Oryza sativa aus subgroup
Source: Plant Reactome R-OKA-1119418; GO: suberin biosynthetic process (GO:0010345)

Inferred computationally, by protein orthology, from the curated rice pathway; names of forms and residue numbers follow that pathway's proteins.

Part of: Secondary metabolism

Steps (the source gives no order):

(1) Phenylalanine ammonia-lyase
Inputs: L-Phe
Outputs: NH3 + trans-cinnamate
Compartment: cytosol
Catalyst: Homologues of phenylalanine ammonia-lyase (LOC_OS04G43760.1), phenylalanine ammonia-lyase activity (EC 4.3.1.24)
Where:
  L-Phe = L-phenylalanine zwitterion
  trans-cinnamate = trans-cinnamic acid
  Homologues of phenylalanine ammonia-lyase (LOC_OS04G43760.1) = any of Os02t0626600-00, Os11t0708900-00
Follows, from another pathway: aromatic amino acid transferase (in Phenylalanine biosynthesis I)

(2) ferulate+coenzyme A+ATP->feruloyl-CoA+AMP+diphosphate
Inputs: ATP + CoA-SH + ferulate
Outputs: AMP + PPi + feruloyl-CoA
Compartment: cytosol
Catalyst: Os06t0656500-01, CoA-ligase activity
Where:
  CoA-SH = coenzyme A(4-)
  ferulate = trans-ferulic acid
  feruloyl-CoA = trans-feruloyl-CoA

(3) caffeate+coenzyme A+ATP->caffeoyl-CoA+AMP+diphosphate
Inputs: ATP + CoA-SH + caffeate
Outputs: AMP + PPi + caffeoyl-CoA
Compartment: cytosol
Catalyst: Os06t0656500-01, CoA-ligase activity
Where:
  caffeate = cis-caffeic acid

Participating genes (3): Os02t0626600-00, Os06t0656500-01, Os11t0708900-00